AGORA2 Lactobacillus algidus CMTALT10: Glycolysis/gluconeogenesis
Organism: Lactobacillus algidus CMTALT10
25 reactions and 21 genes.
Reactions are grouped by the subsystem they have in other AGORA2 strains.

1. 6-phospho-beta-glucosidase, EC 3.2.1.86
   H2O + Salicin 6-phosphate => 2-(Hydroxymethyl)phenol + D-Glucose 6-phosphate  (cytoplasm)
   Genes: LALCM10_RS05140 or LALCM10_RS04040 or LALCM10_RS03820 or LALCM10_RS03835 or LALCM10_RS03870

2. alpha-D-Glucose 6-phosphate ketol-isomerase, EC 5.3.1.9
   D-Glucose 6-phosphate <=> beta-D-glucose 6-phosphate  (cytoplasm)
   Genes: LALCM10_RS02855

3. beta-D-Glucose 6-phosphate ketol-isomerase, EC 5.3.1.9
   beta-D-glucose 6-phosphate <=> D-Fructose 6-phosphate  (cytoplasm)
   Genes: LALCM10_RS02855

4. Phosphofructokinase, EC 2.7.1.11
   ATP + D-Fructose 6-phosphate => ADP + D-Fructose 1,6-bisphosphate + H+  (cytoplasm)
   Genes: LALCM10_RS01610

5. Fructose-Bisphosphate Aldolase, EC 4.1.2.13
   D-Fructose 1,6-bisphosphate <=> Dihydroxyacetone phosphate + Glyceraldehyde 3-phosphate  (cytoplasm)
   Genes: LALCM10_RS04895

6. Triose-Phosphate Isomerase, EC 5.3.1.1
   Dihydroxyacetone phosphate <=> Glyceraldehyde 3-phosphate  (cytoplasm)
   Genes: LALCM10_RS03205

7. Glyceraldehyde-3-Phosphate Dehydrogenase, EC 1.2.1.12, 1.2.1.59
   Glyceraldehyde 3-phosphate + NAD+ + phosphate <=> 3-Phospho-D-glyceroyl phosphate + H+ + NADH  (cytoplasm)
   Genes: LALCM10_RS03215

8. Phosphoglycerate Kinase, EC 2.7.2.3
   3-Phospho-D-glycerate + ATP <=> 3-Phospho-D-glyceroyl phosphate + ADP  (cytoplasm)
   Genes: LALCM10_RS03210

9. Fructose-Bisphosphatase, EC 3.1.3.11
   D-Fructose 1,6-bisphosphate + H2O => D-Fructose 6-phosphate + phosphate  (cytoplasm)
   Genes: LALCM10_RS04830

10. Glucose-6-Phosphate Isomerase, EC 5.3.1.9
   D-Glucose 6-phosphate <=> D-Fructose 6-phosphate  (cytoplasm)
   Genes: LALCM10_RS02855

11. Salicin 6 phosphate glucohydrolase, EC 3.2.1.86
   H2O + Salicin 6-phosphate => 2-(Hydroxymethyl)phenol + beta-D-glucose 6-phosphate  (cytoplasm)
   Genes: LALCM10_RS03870 or LALCM10_RS03820 or LALCM10_RS03835 or LALCM10_RS04040 or LALCM10_RS05140

12. Arbutin 6-phosphate glucohydrolase, EC 3.2.1.86
   Arbutin 6-phosphate + H2O => D-Glucose 6-phosphate + Hydroquinone  (cytoplasm)
   Genes: LALCM10_RS04040 or LALCM10_RS05140 or LALCM10_RS03870 or LALCM10_RS03820 or LALCM10_RS03835

13. Arbutin 6-phosphate glucohydrolase, EC 3.2.1.86
   Arbutin 6-phosphate + H2O => beta-D-glucose 6-phosphate + Hydroquinone  (cytoplasm)
   Genes: LALCM10_RS03870 or LALCM10_RS03820 or LALCM10_RS03835 or LALCM10_RS04040 or LALCM10_RS05140

14. Acetyl Coenzyme A Synthetase, EC 6.2.1.1
   Acetate + ATP + CoA => Acetyl-CoA + AMP + Diphosphate  (cytoplasm)

15. alcohol dehydrogenase (ethanol), EC 1.1.1.1, 1.1.1.71
   Ethanol + NAD+ <=> Acetaldehyde + H+ + NADH  (cytoplasm)
   Genes: LALCM10_RS06585

16. 6-phospho-beta-glucosidase, EC 3.2.1.86
   6-Phospho-beta-D-glucosyl-(1,4)-D-glucose + H2O => D-Glucose 6-phosphate + D-glucose  (cytoplasm)
   Genes: LALCM10_RS04040 or LALCM10_RS05140 or LALCM10_RS03870 or LALCM10_RS03820 or LALCM10_RS03835

17. aldose 1-epimerase (glucose), reversible, EC 5.1.3.3
   beta D-glucose <=> D-glucose  (cytoplasm)
   Genes: LALCM10_RS00330

18. Hexokinase (D-Glucose:ATP), EC 2.7.1.1, 2.7.1.2
   ATP + D-glucose => ADP + D-Glucose 6-phosphate + H+  (cytoplasm)
   Genes: LALCM10_RS00660

19. Enolase, EC 4.2.1.11
   D-Glycerate 2-phosphate <=> H2O + Phosphoenolpyruvate  (cytoplasm)
   Genes: LALCM10_RS03200

20. Pyruvate Kinase, EC 2.7.1.40
   ADP + H+ + Phosphoenolpyruvate => ATP + Pyruvate  (cytoplasm)
   Genes: LALCM10_RS01605

21. L-Lactate Dehydrogenase, EC 1.1.1.27
   L-lactate + NAD+ <=> H+ + NADH + Pyruvate  (cytoplasm)
   Genes: LALCM10_RS07045

22. fructose-1-phosphate kinase, EC 2.7.1.56
   ATP + D-Fructose 1-phosphate => ADP + D-Fructose 1,6-bisphosphate + H+  (cytoplasm)
   Genes: LALCM10_RS02105 and unknown gene

23. ATPD-glucose 6-phosphotransferase, EC 2.7.1.1
   ATP + beta D-glucose => ADP + beta-D-glucose 6-phosphate + H+  (cytoplasm)
   Genes: LALCM10_RS00660

24. Phosphofructokinase, EC 2.7.1.11
   ATP + D-Tagatose 6-phosphate => ADP + H+ + D-Tagatose 1,6-biphosphate  (cytoplasm)
   Genes: (LALCM10_RS02105 and unknown gene) or LALCM10_RS01610

25. Phosphoglycerate Mutase, EC 5.4.2.1, 5.4.2.11, 5.4.2.12
   D-Glycerate 2-phosphate <=> 3-Phospho-D-glycerate  (cytoplasm)
   Genes: LALCM10_RS05390 or LALCM10_RS05955

Genes: LALCM10_RS05140, LALCM10_RS04040, LALCM10_RS03820, LALCM10_RS03835, LALCM10_RS03870, LALCM10_RS06585, LALCM10_RS03200, LALCM10_RS04895, LALCM10_RS04830, LALCM10_RS02105, LALCM10_RS02855, LALCM10_RS00330, LALCM10_RS03215, LALCM10_RS00660, LALCM10_RS07045, LALCM10_RS01610, LALCM10_RS03210, LALCM10_RS05390, LALCM10_RS05955, LALCM10_RS01605, LALCM10_RS03205